A KEGG organism pathway
Organism: Aeromonas hydrophila MX16A (Prokaryotes > Bacteria > other Gammaproteobacteria > Aeromonas)
Derived from the reference map by orthology, which does not show that the pathway is active here.

Reactions:
- 5-Carboxy-2-pentenoyl-CoA => (3S)-3-Hydroxyadipyl-CoA. 5-Carboxy-2-pentenoyl-CoA + H2O <=> (3S)-3-Hydroxyadipyl-CoA (R06942, EC 4.2.1.17). Catalysed by 3-hydroxyacyl-CoA dehydrogenase / enoyl-CoA hydratase / 3-hydroxybutyryl-CoA epimerase: BOQ57_11865; 3-hydroxyacyl-CoA dehydrogenase / enoyl-CoA hydratase / 3-hydroxybutyryl-CoA epimerase / enoyl-CoA isomerase: BOQ57_00555.
- (3S)-3-Hydroxyadipyl-CoA => 3-Oxoadipyl-CoA. (3S)-3-Hydroxyadipyl-CoA + NAD+ <=> 3-Oxoadipyl-CoA + NADH + H+ (R06941, EC 1.1.1.35). Catalysed by 3-hydroxyacyl-CoA dehydrogenase / enoyl-CoA hydratase / 3-hydroxybutyryl-CoA epimerase: BOQ57_11865; 3-hydroxyacyl-CoA dehydrogenase / enoyl-CoA hydratase / 3-hydroxybutyryl-CoA epimerase / enoyl-CoA isomerase: BOQ57_00555.

The pathway described above: Caprolactam degradation - Aeromonas hydrophila MX16A
KEGG pathway aaj00930
Class: Metabolism > Xenobiotics biodegradation and metabolism
